EMBL GEMs Nocardioides psychrotolerans CGMCC 1 11156: Cysteine Metabolism
Organism: Nocardioides psychrotolerans CGMCC 1 11156
9 reactions and 16 genes.
The model file names no subsystems; reactions are grouped by the subsystem or pathway that their identifiers have in BiGG, VMH, KEGG or MetaCyc, so a group may be only a fragment of its pathway.

1. Alanyl aminopeptidase (cys-gly) (AMPTASECG), EC 3.4.13.18
   Cys-Gly + H2O => L-Cysteine + Glycine  (cytosol)
   Genes: WP_091110101.1 or WP_091112060.1 or WP_091115818.1

2. Cysteine Desulfhydrase (CYSDS), EC 4.4.1.8
   L-Cysteine + H2O => Hydrogen sulfide + Ammonium + Pyruvate  (cytosol)
   Genes: WP_091112641.1

3. Cysteine synthase (CYSS), EC 2.5.1.65
   O-Acetyl-L-serine + Hydrogen sulfide => Acetate + L-Cysteine + H+  (cytosol)
   Genes: WP_091115521.1

4. Sulfate adenyltransferase (SADT2), EC 2.7.7.4
   ATP + GTP + H2O + Sulfate => Adenosine 5'-phosphosulfate + GDP + Phosphate + Diphosphate  (cytosol)
   Genes: WP_091109749.1 or (WP_091116152.1 and WP_091116153.1)

5. Adenylyl-sulfate kinase (ADSK), EC 2.7.1.25
   Adenosine 5'-phosphosulfate + ATP => ADP + H+ + 3'-Phosphoadenylyl sulfate  (cytosol)
   Genes: WP_091116148.1 or WP_091116186.1 or (WP_091116152.1 and WP_091116153.1)

6. Phosphoadenylyl-sulfate reductase (thioredoxin) (PAPSR), EC 1.8.4.8
   3'-Phosphoadenylyl sulfate + Reduced thioredoxin => 2 H+ + Adenosine 3',5'-bisphosphate + Sulfite + Oxidized thioredoxin  (cytosol)
   Genes: WP_091112336.1 or WP_091117225.1

7. 3',5'-bisphosphate nucleotidase (BPNT), EC 3.1.3.7
   H2O + Adenosine 3',5'-bisphosphate => AMP + Phosphate  (cytosol)
   Genes: WP_091111387.1 or WP_091112718.1

8. Serine O-acetyltransferase (SERAT), EC 2.3.1.30
   Acetyl-CoA + L-Serine <=> O-Acetyl-L-serine + CoA  (cytosol)
   Genes: WP_091114151.1

9. O-acetyl-L-serine sulfhydrylase (SLCYSS), EC 2.5.1.47
   O-Acetyl-L-serine + Thiosulfate => Acetate + S-Sulfo-L-cysteine  (cytosol)
   Genes: WP_091117156.1

Genes: WP_091116148.1, WP_091116186.1, WP_091116152.1, WP_091116153.1, WP_091110101.1, WP_091112060.1, WP_091115818.1, WP_091111387.1, WP_091112718.1, WP_091112641.1, WP_091115521.1, WP_091112336.1, WP_091117225.1, WP_091109749.1, WP_091114151.1, WP_091117156.1